A KEGG organism pathway
Organism: Aquicella siphonis (Prokaryotes > Bacteria > other Gammaproteobacteria > Aquicella)
Derived from the reference map by orthology, which does not show that the pathway is active here.

Reaction sequence 1
(1) D-Glucose 1-phosphate => dTDP-glucose. dTTP + D-Glucose 1-phosphate <=> Diphosphate + dTDP-glucose (R02328, EC 2.7.7.24). Catalysed by glucose-1-phosphate thymidylyltransferase: rmlA1 (AQUSIP_16380).
(2) dTDP-glucose => dTDP-4-oxo-6-deoxy-D-glucose. dTDP-glucose <=> dTDP-4-oxo-6-deoxy-D-glucose + H2O (R06513, EC 4.2.1.46). Catalysed by dTDP-glucose 4,6-dehydratase: rfbB (AQUSIP_16410).
(3) dTDP-4-oxo-6-deoxy-D-glucose <=> dTDP-4-dehydro-beta-L-rhamnose (R06514, EC 5.1.3.13). Catalysed by dTDP-4-dehydrorhamnose 3,5-epimerase: rmlC (AQUSIP_16390).
(4) dTDP-4-dehydro-beta-L-rhamnose => dTDP-L-rhamnose. dTDP-L-rhamnose + NADP+ <=> dTDP-4-dehydro-beta-L-rhamnose + NADPH + H+ (R02777, EC 1.1.1.133). Catalysed by dTDP-4-dehydrorhamnose reductase: rmlD (AQUSIP_16400).

This pathway is Polyketide sugar unit biosynthesis - Aquicella siphonis.
KEGG pathway asip00523
Class: Metabolism > Metabolism of terpenoids and polyketides

Modules complete in this genome
  dTDP-L-Rha biosynthesis, Glc-1P => dTDP-L-Rha (M00793)
